ecModel (Yeast-Species-GEMs, ec_Dekkera_bruxellensis_GEM): Arginine and proline metabolism
Organism: Brettanomyces bruxellensis
40 reactions and 17 genes.

reaction | equation | compartment | EC | gene rule | PMID
r_0145: adenosylmethionine decarboxylase | H+ + S-adenosyl-L-methionine -> CO2 + S-adenosylmethioninamine | cytoplasm | 4.1.1.50 | A0A3F2Y6L0_DEKBR | -
r_1001: spermidine synthase | putrescine + S-adenosylmethioninamine -> 5'-S-methyl-5'-thioadenosine + H+ + spermidine | cytoplasm | 2.5.1.16 | A0A3F2Y5Z0_DEKBR | -
r_1002: spermine synthase | S-adenosylmethioninamine + spermidine -> 5'-S-methyl-5'-thioadenosine + H+ + spermine | cytoplasm | 2.5.1.22 | A0A3F2Y4J4_DEKBR | -
r_0937No1: poylamine oxidase (No1) | H2O + oxygen + spermine + 9.8155e-06 prot_A0A3F2Y5U3 -> 3-aminopropanal + hydrogen peroxide + spermidine | cytoplasm | - | A0A3F2Y5U3_DEKBR | -
r_0174: aldehyde dehydrogenase (acetylaldehyde, NAD) | acetaldehyde + H2O + NAD -> acetate + 2 H+ + NADH | mitochondrion | 1.2.1.5 | Dekkera_bruxellensis@Seq_1901 or A0A3F2Y088_DEKBR or Dekkera_bruxellensis@Seq_5334 | -
r_0175: aldehyde dehydrogenase (acetylaldehyde, NADP) | acetaldehyde + H2O + NADP(+) -> acetate + 2 H+ + NADPH | mitochondrion | 1.2.1.5 | Dekkera_bruxellensis@Seq_1901 or A0A3F2Y088_DEKBR or Dekkera_bruxellensis@Seq_5334 | -
r_0176: aldehyde dehydrogenase (indole-3-acetaldehyde, NAD) | H2O + indol-3-ylacetaldehyde + NAD -> 2 H+ + indole-3-acetate + NADH | mitochondrion | 1.2.1.5 | Dekkera_bruxellensis@Seq_1901 or A0A3F2Y088_DEKBR or Dekkera_bruxellensis@Seq_5334 | -
r_0178: aldehyde dehydrogenase (indole-3-acetaldehyde, NADP) | H2O + indol-3-ylacetaldehyde + NADP(+) -> 2 H+ + indole-3-acetate + NADPH | mitochondrion | 1.2.1.5 | Dekkera_bruxellensis@Seq_1901 or A0A3F2Y088_DEKBR or Dekkera_bruxellensis@Seq_5334 | -
r_0201: Aminobutyraldehyde dehydrogenase | 4-aminobutanal + H2O + NAD -> gamma-aminobutyrate + 2 H+ + NADH | mitochondrion | 1.2.1.5 | Dekkera_bruxellensis@Seq_1901 or A0A3F2Y088_DEKBR or Dekkera_bruxellensis@Seq_5334 | -
r_0318: cytosine deaminase | cytosine + H+ + H2O -> ammonium + uracil | cytoplasm | 3.5.4.1 | A0A3F2Y1H4_DEKBR | -
r_0687: L-hydroxyproline reductase (NADP) | 1-pyrroline-3-hydroxy-5-carboxylic acid + 2 H+ + NADPH -> L-proline + NADP(+) | cytoplasm | 1.5.1.2 | A0A3F2Y273_DEKBR | -
r_0173: aldehyde dehydrogenase (acetaldehyde, NADP) | acetaldehyde + H2O + NADP(+) -> acetate + 2 H+ + NADPH | cytoplasm | 1.2.1.4 | Dekkera_bruxellensis@Seq_1901 or A0A3F2Y088_DEKBR or Dekkera_bruxellensis@Seq_5334 | -
r_0177: aldehyde dehydrogenase (indole-3-acetaldehyde, NADP) | H2O + indol-3-ylacetaldehyde + NADP(+) -> 2 H+ + indole-3-acetate + NADPH | cytoplasm | 1.2.1.4 | Dekkera_bruxellensis@Seq_1901 or A0A3F2Y088_DEKBR or Dekkera_bruxellensis@Seq_5334 | -
r_0817: ornithine decarboxylase | H+ + ornithine -> CO2 + putrescine | cytoplasm | 4.1.1.17 | A0A3F2Y2J4_DEKBR | -
r_0957: pyrroline-5-carboxylate reductase | 1-pyrroline-5-carboxylate + 2 H+ + NADPH -> L-proline + NADP(+) | cytoplasm | 1.5.1.2 | A0A3F2Y273_DEKBR | -
r_0936No1: poylamine oxidase (No1) | H2O + N(1)-acetylspermine + oxygen + 8.4482e-09 prot_A0A3F2Y5U3 -> 3-aminopropanal + hydrogen peroxide + N(1)-acetylspermidine | cytoplasm | - | A0A3F2Y5U3_DEKBR | -
r_0929No1: polyamine oxidase (No1) | H2O + N(1)-acetylspermidine + oxygen + 8.4482e-09 prot_A0A3F2Y5U3 -> 3-aminopropanal + hydrogen peroxide + N-acetylputrescine | cytoplasm | - | A0A3F2Y5U3_DEKBR | -
r_0940No1: proline oxidase (NAD) (No1) | FAD [mitochondrion] + L-proline [mitochondrion] + 8.2919e-06 prot_A0A3F2Y223 [cytoplasm] -> 1-pyrroline-5-carboxylate [mitochondrion] + FADH2 [mitochondrion] | several | - | A0A3F2Y223_DEKBR | -
r_0012No1: 1-pyrroline-5-carboxylate dehydrogenase (No1) | 1-pyrroline-5-carboxylate [mitochondrion] + 2 H2O [mitochondrion] + NAD [mitochondrion] + 1.1111e-05 prot_A0A3F2Y913 [cytoplasm] -> H+ [mitochondrion] + L-glutamate [mitochondrion] + NADH [mitochondrion] | several | - | A0A3F2Y913_DEKBR | -
r_0217No1: aspartate transaminase (No1) | L-glutamate [mitochondrion] + oxaloacetate [mitochondrion] + 4.1459e-07 prot_A0A3F2XY64 [cytoplasm] -> 2-oxoglutarate [mitochondrion] + L-aspartate [mitochondrion] | several | - | A0A3F2XY64_DEKBR | -
r_0682No1: L-erythro-4-hydroxyglutamate:2-oxoglutarate aminotransferase (No1) | 2-oxoglutarate [mitochondrion] + erythro-4-hydroxy-L-glutamic acid [mitochondrion] + 8.6266e-07 prot_A0A3F2XY64 [cytoplasm] -> 4-hydroxy-2-oxoglutarate [mitochondrion] + L-glutamate [mitochondrion] | several | - | A0A3F2XY64_DEKBR | -
r_0012_REVNo1: 1-pyrroline-5-carboxylate dehydrogenase (reversible) (No1) | H+ [mitochondrion] + L-glutamate [mitochondrion] + NADH [mitochondrion] + 1.1111e-05 prot_A0A3F2Y913 [cytoplasm] -> 1-pyrroline-5-carboxylate [mitochondrion] + 2 H2O [mitochondrion] + NAD [mitochondrion] | several | - | A0A3F2Y913_DEKBR | -
r_0468: glutamate 5-kinase | ATP + L-glutamate -> ADP + L-gamma-glutamyl phosphate | cytoplasm | 2.7.2.11 | A0A3F2XWW6_DEKBR | -
r_0473: glutamate-5-semialdehyde dehydrogenase | H+ + L-gamma-glutamyl phosphate + NADPH -> L-glutamic 5-semialdehyde + NADP(+) + phosphate | cytoplasm | 1.2.1.41 | A0A3F2Y027_DEKBR | -
arm_r_0216: aspartate transaminase (arm) | 2-oxoglutarate + L-aspartate -> pmet_r_0216 | cytoplasm | - | A0A3F2Y338_DEKBR or A0A3F2XY64_DEKBR | -
r_0216No1: aspartate transaminase (No1) | pmet_r_0216 + 5.2411e-07 prot_A0A3F2Y338 -> L-glutamate + oxaloacetate | cytoplasm | - | A0A3F2Y338_DEKBR | -
arm_r_0216_REV: aspartate transaminase (reversible) (arm) | L-glutamate + oxaloacetate -> pmet_r_0216_REV | cytoplasm | - | A0A3F2Y338_DEKBR or A0A3F2XY64_DEKBR | -
r_0216_REVNo1: aspartate transaminase (reversible) (No1) | 4.1459e-07 prot_A0A3F2Y338 + pmet_r_0216_REV -> 2-oxoglutarate + L-aspartate | cytoplasm | - | A0A3F2Y338_DEKBR | -
r_0681No1: L-erythro-4-hydroxyglutamate:2-oxoglutarate aminotransferase (No1) | 2-oxoglutarate + erythro-4-hydroxy-L-glutamic acid + 8.6266e-07 prot_A0A3F2Y338 -> 4-hydroxy-2-oxoglutarate + L-glutamate | cytoplasm | - | A0A3F2Y338_DEKBR | -
r_0819No1: ornithine transaminase (No1) | 2-oxoglutarate + ornithine + 0.0083417 prot_A0A3F2Y5V1 -> L-glutamate + L-glutamic 5-semialdehyde | cytoplasm | - | CAR2 | -
r_0216_REVNo2: aspartate transaminase (reversible) (No2) | 4.1459e-07 prot_A0A3F2XY64 + pmet_r_0216_REV -> 2-oxoglutarate + L-aspartate | cytoplasm | - | A0A3F2XY64_DEKBR | -
r_0216No2: aspartate transaminase (No2) | pmet_r_0216 + 5.2411e-07 prot_A0A3F2XY64 -> L-glutamate + oxaloacetate | cytoplasm | - | A0A3F2XY64_DEKBR | -
r_0218No1: aspartate transaminase (No1) | 2-oxoglutarate [peroxisome] + L-aspartate [peroxisome] + 5.2411e-07 prot_A0A3F2Y338 [cytoplasm] -> L-glutamate [peroxisome] + oxaloacetate [peroxisome] | several | - | A0A3F2Y338_DEKBR | -
r_1065No1: tyrosine transaminase (No1) | 3-(4-hydroxyphenyl)pyruvate [peroxisome] + L-glutamate [peroxisome] + 4.1459e-07 prot_A0A3F2Y338 [cytoplasm] -> 2-oxoglutarate [peroxisome] + L-tyrosine [peroxisome] | several | - | A0A3F2Y338_DEKBR | -
r_0683No1: L-erythro-4-hydroxyglutamate:2-oxoglutarate aminotransferase (No1) | 2-oxoglutarate [peroxisome] + erythro-4-hydroxy-L-glutamic acid [peroxisome] + 8.6266e-07 prot_A0A3F2Y338 [cytoplasm] -> 4-hydroxy-2-oxoglutarate [peroxisome] + L-glutamate [peroxisome] | several | - | A0A3F2Y338_DEKBR | -
r_0218_REVNo1: aspartate transaminase (reversible) (No1) | L-glutamate [peroxisome] + oxaloacetate [peroxisome] + 4.1459e-07 prot_A0A3F2Y338 [cytoplasm] -> 2-oxoglutarate [peroxisome] + L-aspartate [peroxisome] | several | - | A0A3F2Y338_DEKBR | -
r_0672No1: L-1-pyrroline-3-hydroxy-5-carboxylate dehydrogenase (No1) | 1-pyrroline-3-hydroxy-5-carboxylic acid [mitochondrion] + 2 H2O [mitochondrion] + NAD [mitochondrion] + 1.1111e-05 prot_A0A3F2Y913 [cytoplasm] -> erythro-4-hydroxy-L-glutamic acid [mitochondrion] + H+ [mitochondrion] + NADH [mitochondrion] | several | - | A0A3F2Y913_DEKBR | -
r_0672_REVNo1: L-1-pyrroline-3-hydroxy-5-carboxylate dehydrogenase (reversible) (No1) | erythro-4-hydroxy-L-glutamic acid [mitochondrion] + H+ [mitochondrion] + NADH [mitochondrion] + 1.1111e-05 prot_A0A3F2Y913 [cytoplasm] -> 1-pyrroline-3-hydroxy-5-carboxylic acid [mitochondrion] + 2 H2O [mitochondrion] + NAD [mitochondrion] | several | - | A0A3F2Y913_DEKBR | -
r_0673_REVNo1: L-4-hydroxyglutamate semialdehyde dehydrogenase (reversible) (No1) | erythro-4-hydroxy-L-glutamic acid [mitochondrion] + 2 H+ [mitochondrion] + NADH [mitochondrion] + 1.1111e-05 prot_A0A3F2Y913 [cytoplasm] -> H2O [mitochondrion] + L-4-hydroxyglutamic semialdehyde [mitochondrion] + NAD [mitochondrion] | several | - | A0A3F2Y913_DEKBR | -
r_0673No1: L-4-hydroxyglutamate semialdehyde dehydrogenase (No1) | H2O [mitochondrion] + L-4-hydroxyglutamic semialdehyde [mitochondrion] + NAD [mitochondrion] + 1.1111e-05 prot_A0A3F2Y913 [cytoplasm] -> erythro-4-hydroxy-L-glutamic acid [mitochondrion] + 2 H+ [mitochondrion] + NADH [mitochondrion] | several | - | A0A3F2Y913_DEKBR | -

Genes: A0A3F2Y6L0_DEKBR, Dekkera_bruxellensis@Seq_1901, A0A3F2Y088_DEKBR, Dekkera_bruxellensis@Seq_5334, A0A3F2Y1H4_DEKBR, A0A3F2XWW6_DEKBR, A0A3F2Y027_DEKBR, A0A3F2Y273_DEKBR, A0A3F2Y2J4_DEKBR, A0A3F2Y5Z0_DEKBR, A0A3F2Y4J4_DEKBR, A0A3F2Y913_DEKBR, A0A3F2Y338_DEKBR, A0A3F2XY64_DEKBR, CAR2, A0A3F2Y5U3_DEKBR, A0A3F2Y223_DEKBR